Organism: Saccharum spontaneum
Source: MapMan bin assignment (PLAZA 5.0)

Genes assigned to this bin (84):
Sspon.02G0004840-2B, Sspon.04G0006070-4D, Sspon.01G0030900-1A, Sspon.01G0029900-2P, Sspon.02G0004840-3C, Sspon.02G0006720-4D, Sspon.07G0034550-2D, Sspon.02G0004840-4D, Sspon.07G0006080-3P, Sspon.05G0018290-2B, Sspon.07G0017220-3C, Sspon.07G0006080-2P, Sspon.05G0005360-1A, Sspon.07G0001090-2B, Sspon.05G0018290-3C, Sspon.07G0016900-2C, Sspon.04G0019450-2D, Sspon.06G0003350-3C, Sspon.03G0011050-4D, Sspon.02G0006720-2B, Sspon.07G0001090-1A, Sspon.01G0025390-3D, Sspon.07G0017220-1A, Sspon.02G0030120-3D, Sspon.04G0006070-4P,
Sspon.02G0030120-2B, Sspon.01G0029900-1P, Sspon.07G0017220-2P, Sspon.02G0006720-3C, Sspon.02G0004840-1A, Sspon.07G0005180-3C, Sspon.04G0006070-1A, Sspon.04G0034980-1P, Sspon.06G0003350-2B, Sspon.07G0017220-2B, Sspon.06G0003350-1A, Sspon.03G0045840-1D, Sspon.05G0039850-1D, Sspon.04G0006070-3P, Sspon.04G0006070-1T, Sspon.03G0042180-1C, Sspon.04G0034980-1D, Sspon.04G0034980-2P, Sspon.05G0018290-1P, Sspon.03G0011050-3C, Sspon.01G0025390-1P, Sspon.01G0001730-2B, Sspon.02G0030120-1A, Sspon.07G0006080-2B, Sspon.05G0018290-2P,
Sspon.04G0006070-2P, Sspon.07G0001100-1T, Sspon.07G0006080-1P, Sspon.04G0006070-3C, Sspon.06G0033070-1D, Sspon.02G0025200-1A, Sspon.07G0020730-3D, Sspon.07G0017220-4D, Sspon.07G0005180-1A, Sspon.01G0062050-1D, Sspon.07G0006080-1A, Sspon.01G0030900-3D, Sspon.06G0003350-4D, Sspon.05G0005370-2B, Sspon.07G0001090-3D, Sspon.02G0006720-1A, Sspon.01G0001730-1P, Sspon.01G0040990-2C, Sspon.05G0004600-2B, Sspon.01G0029900-1A, Sspon.02G0025200-3D, Sspon.07G0019250-1A, Sspon.07G0020730-2C, Sspon.01G0025390-1A, Sspon.04G0006070-2B,
Sspon.04G0019450-1A, Sspon.03G0011050-2B, Sspon.03G0011050-1A, Sspon.04G0006070-1P, Sspon.05G0018290-1A, Sspon.07G0017220-4P, Sspon.07G0017220-1P, Sspon.01G0040990-3D, Sspon.01G0001730-1A

MapMan bin: Multi-process regulation > calcium-dependent signalling > calcium sensor and kinase (CPK)
Identifier: 27.7.4
Parent bin: Multi-process regulation > calcium-dependent signalling
